One subsystem of EMBL GEMs Halobacillus hunanensis Marseille P3457, a genome-scale metabolic model of Halobacillus hunanensis Marseille P3457: 3 reactions and 9 genes.
The model file names no subsystems; reactions are grouped by the subsystem or pathway that their identifiers have in BiGG, VMH, KEGG or MetaCyc, so a group may be only a fragment of its pathway.

1. Acyl-CoA dehydrogenase (butanoyl-CoA), EC 1.3.99.2
   Crotonoyl-CoA + H+ + NADH → Butanoyl-CoA + NAD+  (cytosol)
   Genes: WP_079526816.1 or WP_079526971.1 or WP_079528325.1 or WP_079528327.1 or WP_079530018.1

2. Acyl-CoA dehydrogenase (hexanoyl-CoA), EC 1.3.1.44
   H+ + Trans-Hex-2-enoyl-CoA + NADH → Hexanoyl-CoA (n-C6:0CoA) + NAD+  (cytosol)
   Genes: WP_079528325.1 or WP_079528327.1

3. Fatty acid  CoA ligase  tetradecanoate
   ATP + CoA + Tetradecanoate (n-C14:0) → AMP + Diphosphate + Tetradecanoyl-CoA (n-C14:0CoA)  (cytosol)
   Genes: WP_079528942.1 or WP_079529352.1 or WP_079530019.1 or WP_079530467.1

Genes: WP_079526816.1, WP_079526971.1, WP_079528325.1, WP_079528327.1, WP_079530018.1, WP_079528942.1, WP_079529352.1, WP_079530019.1, WP_079530467.1

Subsystem: Fatty Acid Degradation